Pathway: Insect hormone biosynthesis - Ceratina calcarata (carpenter bee)
KEGG pathway ccal00981
Organism: Ceratina calcarata (carpenter bee) (Eukaryotes > Animals > Insects > Hymenoptera)
Derived from the reference map by orthology, which does not show that the pathway is active here.
Class: Metabolism > Metabolism of terpenoids and polyketides

Juvenile hormone biosynthesis, insects, farnesyl-PP => juvenile hormone III (module M01047, complete in this genome):
(1) trans,trans-Farnesyl diphosphate => (2E,6E)-Farnesol. trans,trans-Farnesyl diphosphate + 2 H2O <=> (2E,6E)-Farnesol + 2 Orthophosphate (R08144, EC 3.1.3.-). Catalysed by farnesyl diphosphate phosphatase: 108632885.
(2) (2E,6E)-Farnesol => 2-trans,6-trans-Farnesal. (2E,6E)-Farnesol + NADP+ <=> 2-trans,6-trans-Farnesal + NADPH + H+ (R03264, EC 1.1.1.216). Catalysed by NADP+-dependent farnesol dehydrogenase: 108623174, 108630799, 108630800.
(3) 2-trans,6-trans-Farnesal => Farnesoic acid. 2-trans,6-trans-Farnesal + NAD+ + H2O <=> Farnesoic acid + NADH + H+ (R08146, EC 1.2.1.3). Catalysed by aldehyde dehydrogenase (NAD+): 108627138, Aldh (108629258).
(4) Farnesoic acid => Methyl farnesoate. Farnesoic acid + S-Adenosyl-L-methionine <=> Methyl farnesoate + S-Adenosyl-L-homocysteine (R08147, EC 2.1.1.325). Catalysed by juvenile hormone-III synthase: jhamt (108623758).
(5) Methyl farnesoate => Juvenile hormone III. Methyl farnesoate + [Reduced NADPH---hemoprotein reductase] + Oxygen <=> Juvenile hormone III + [Oxidized NADPH---hemoprotein reductase] + H2O (R08148, EC 1.14.14.127). Catalysed by methyl farnesoate epoxidase / farnesoate epoxidase: 108622763, 108626525, 108628064.
(6) From the product of step 3: Farnesoic acid => Juvenile hormone III acid. Farnesoic acid + [Reduced NADPH---hemoprotein reductase] + Oxygen <=> Juvenile hormone III acid + [Oxidized NADPH---hemoprotein reductase] + H2O (R10925, EC 1.14.14.128). Catalysed by methyl farnesoate epoxidase / farnesoate epoxidase: 108622763, 108626525, 108628064.
(7) Juvenile hormone III acid => Juvenile hormone III. Juvenile hormone III acid + S-Adenosyl-L-methionine <=> Juvenile hormone III + S-Adenosyl-L-homocysteine (R08151, EC 2.1.1.325). Catalysed by juvenile hormone-III synthase: jhamt.

Molting hormone biosynthesis, insects, 2,22,25-trideoxyecdysone => ecdysone => 20-hydroxyecdysone (module M01013, complete in this genome):
(1) 2,22,25-Trideoxyecdysone <=> 2,22-Dideoxyecdysone (R08133, EC 1.14.-.-). Catalysed by ecdysteroid 25-hydroxylase: phtm (108631082).
(2) 2,22-Dideoxyecdysone => 2-Deoxyecdysone. 2,22-Dideoxyecdysone + Oxygen + 2 Reduced adrenal ferredoxin + 2 H+ <=> 2-Deoxyecdysone + 2 Oxidized adrenal ferredoxin + H2O (R08134, EC 1.14.15.44). Catalysed by 3-dehydro-2,22-dideoxyecdysone 22-hydroxylase: dib (108629141).
(3) 2-Deoxyecdysone <=> Ecdysone (R08135, EC 1.14.-.-). Catalysed by ecdysteroid 2-hydroxylase: sad (108629255).
(4) Ecdysone => 20-Hydroxyecdysone. Ecdysone + Reduced acceptor + Oxygen <=> 20-Hydroxyecdysone + Acceptor + H2O (R02374, EC 1.14.99.22). Catalysed by ecdysone 20-monooxygenase: shd (108626703).

Further reactions:
* Juvenile hormone III acid => (10S)-Juvenile hormone III acid diol. Juvenile hormone III acid + H2O <=> (10S)-Juvenile hormone III acid diol (R08152). Catalysed by juvenile hormone epoxide hydrolase: 108627925.
* Juvenile hormone III => (10S)-Juvenile hormone III diol. Juvenile hormone III + H2O <=> (10S)-Juvenile hormone III diol (R08153). Catalysed by juvenile hormone epoxide hydrolase: 108627925.
* 20-Hydroxyecdysone <=> 20,26-Dihydroxyecdysone (R08143, EC 1.14.-.-). Catalysed by 26-hydroxylase: Cyp18a1 (108631086).
* Cholesterol => 7-Dehydrocholesterol. Cholesterol + Oxygen + NADH + H+ <=> 7-Dehydrocholesterol + NAD+ + 2 H2O (R11007, EC 1.14.19.21). Catalysed by cholesterol 7-desaturase: nvd (108631726).
* 7-Dehydrocholesterol <=> 14alpha-Hydroxy-5beta-cholest-7-ene-3,6-dione (R08132). Catalysed by cytochrome P450 family 307 subfamily A: 108627578.
* 14alpha-Hydroxy-5beta-cholest-7-ene-3,6-dione <=> 2,22-Dideoxy-3-dehydroecdysone (R08136, EC 1.14.-.-). Catalysed by ecdysteroid 25-hydroxylase: phtm.
* 2,22-Dideoxy-3-dehydroecdysone => 3-Dehydro-2-deoxyecdysone. 2,22-Dideoxy-3-dehydroecdysone + Oxygen + 2 Reduced adrenal ferredoxin + 2 H+ <=> 3-Dehydro-2-deoxyecdysone + 2 Oxidized adrenal ferredoxin + H2O (R08138, EC 1.14.15.44). Catalysed by 3-dehydro-2,22-dideoxyecdysone 22-hydroxylase: dib.
* 3-Dehydro-2-deoxyecdysone <=> 3-Dehydroecdysone (R08139, EC 1.14.-.-). Catalysed by ecdysteroid 2-hydroxylase: sad.
* Cholesterol => 7-Dehydrocholesterol. Cholesterol + Oxygen + NADPH + H+ <=> 7-Dehydrocholesterol + NADP+ + 2 H2O (R11008, EC 1.14.19.21). Catalysed by cholesterol 7-desaturase: nvd.

Modules complete in this genome:
* Molting hormone biosynthesis, insects, 2,22,25-trideoxyecdysone => ecdysone => 20-hydroxyecdysone (M01013)
* Juvenile hormone biosynthesis, insects, farnesyl-PP => juvenile hormone III (M01047)
